Peptidoglycan biosynthesis - Clostridiales bacterium FE2010
KEGG pathway cbaf00550
Organism: Clostridiales bacterium FE2010 (Prokaryotes > Bacteria > Clostridia > unclassified Eubacteriales)
Genes are placed on KEGG's reference pathway by orthology. The organism may not use every step.
Only part of this genome's gene assignments is listed here.
Class: Metabolism > Glycan biosynthesis and metabolism

Reactions:
- UDP-N-acetyl-alpha-D-glucosamine => UDP-N-acetyl-3-(1-carboxyvinyl)-D-glucosamine. Phosphoenolpyruvate + UDP-N-acetyl-alpha-D-glucosamine <=> UDP-N-acetyl-3-(1-carboxyvinyl)-D-glucosamine + Orthophosphate (R00660, EC 2.5.1.7). Catalysed by UDP-N-acetylglucosamine 1-carboxyvinyltransferase: JS518_13335.
- UDP-N-acetyl-3-(1-carboxyvinyl)-D-glucosamine => UDP-N-acetylmuramate. UDP-N-acetylmuramate + NAD+ <=> UDP-N-acetyl-3-(1-carboxyvinyl)-D-glucosamine + NADH + H+ (R03191, EC 1.3.1.98). Catalysed by UDP-N-acetylmuramate dehydrogenase: murB (JS518_07190).
- UDP-N-acetylmuramate => UDP-N-acetylmuramoyl-L-alanine. ATP + UDP-N-acetylmuramate + L-Alanine <=> ADP + Orthophosphate + UDP-N-acetylmuramoyl-L-alanine (R03193, EC 6.3.2.8). Catalysed by UDP-N-acetylmuramate--alanine ligase: murC (JS518_04615).
- UDP-N-acetylmuramoyl-L-alanine => UDP-N-acetylmuramoyl-L-alanyl-D-glutamate. ATP + UDP-N-acetylmuramoyl-L-alanine + D-Glutamate <=> ADP + Orthophosphate + UDP-N-acetylmuramoyl-L-alanyl-D-glutamate (R02783, EC 6.3.2.9). Catalysed by UDP-N-acetylmuramoylalanine--D-glutamate ligase: JS518_02885.
- UDP-N-acetylmuramoyl-L-alanyl-gamma-D-glutamyl-L-lysine + D-Alanyl-D-alanine => UDPMurNAc(oyl-L-Ala-D-gamma-Glu-L-Lys-D-Ala-D-Ala). ATP + UDP-N-acetylmuramoyl-L-alanyl-gamma-D-glutamyl-L-lysine + D-Alanyl-D-alanine <=> ADP + Orthophosphate + UDPMurNAc(oyl-L-Ala-D-gamma-Glu-L-Lys-D-Ala-D-Ala) (R04573, EC 6.3.2.10). Catalysed by UDP-N-acetylmuramoyl-tripeptide--D-alanyl-D-alanine ligase: JS518_05180.
- UDPMurNAc(oyl-L-Ala-D-gamma-Glu-L-Lys-D-Ala-D-Ala) + di-trans,poly-cis-Undecaprenyl phosphate => MurAc(oyl-L-Ala-D-gamma-Glu-L-Lys-D-Ala-D-Ala)-diphospho-undecaprenol. UDPMurNAc(oyl-L-Ala-D-gamma-Glu-L-Lys-D-Ala-D-Ala) + di-trans,poly-cis-Undecaprenyl phosphate <=> UMP + MurAc(oyl-L-Ala-D-gamma-Glu-L-Lys-D-Ala-D-Ala)-diphospho-undecaprenol (R05629, EC 2.7.8.13). Catalysed by phospho-N-acetylmuramoyl-pentapeptide-transferase: JS518_02880.
- MurAc(oyl-L-Ala-D-gamma-Glu-L-Lys-D-Ala-D-Ala)-diphospho-undecaprenol => Undecaprenyl-diphospho-N-acetylmuramoyl-(N-acetylglucosamine)-L-alanyl-gamma-D-glutamyl-L-lysyl-D-alanyl-D-alanine. MurAc(oyl-L-Ala-D-gamma-Glu-L-Lys-D-Ala-D-Ala)-diphospho-undecaprenol + UDP-N-acetyl-alpha-D-glucosamine <=> Undecaprenyl-diphospho-N-acetylmuramoyl-(N-acetylglucosamine)-L-alanyl-gamma-D-glutamyl-L-lysyl-D-alanyl-D-alanine + UDP (R05662, EC 2.4.1.227). Catalysed by UDP-N-acetylglucosamine--N-acetylmuramyl-(pentapeptide) pyrophosphoryl-undecaprenol N-acetylglucosamine transferase: JS518_14710.
- UDP-N-acetylmuramoyl-L-alanyl-D-glutamate => UDP-N-acetylmuramoyl-L-alanyl-gamma-D-glutamyl-meso-2,6-diaminopimelate. ATP + UDP-N-acetylmuramoyl-L-alanyl-D-glutamate + meso-2,6-Diaminoheptanedioate <=> ADP + Orthophosphate + UDP-N-acetylmuramoyl-L-alanyl-gamma-D-glutamyl-meso-2,6-diaminopimelate (R02788, EC 6.3.2.13). Catalysed by UDP-N-acetylmuramoyl-L-alanyl-D-glutamate--2,6-diaminopimelate ligase: JS518_02875.
- UDP-N-acetylmuramoyl-L-alanyl-gamma-D-glutamyl-meso-2,6-diaminopimelate + D-Alanyl-D-alanine => UDP-N-acetylmuramoyl-L-alanyl-D-glutamyl-6-carboxy-L-lysyl-D-alanyl-D-alanine. ATP + UDP-N-acetylmuramoyl-L-alanyl-gamma-D-glutamyl-meso-2,6-diaminopimelate + D-Alanyl-D-alanine <=> ADP + Orthophosphate + UDP-N-acetylmuramoyl-L-alanyl-D-glutamyl-6-carboxy-L-lysyl-D-alanyl-D-alanine (R04617, EC 6.3.2.10). Catalysed by UDP-N-acetylmuramoyl-tripeptide--D-alanyl-D-alanine ligase: JS518_05180.
- UDP-N-acetylmuramoyl-L-alanyl-D-glutamyl-6-carboxy-L-lysyl-D-alanyl-D-alanine + di-trans,poly-cis-Undecaprenyl phosphate => Undecaprenyl-diphospho-N-acetylmuramoyl-L-alanyl-D-glutamyl-meso-2,6-diaminopimeloyl-D-alanyl-D-alanine. UDP-N-acetylmuramoyl-L-alanyl-D-glutamyl-6-carboxy-L-lysyl-D-alanyl-D-alanine + di-trans,poly-cis-Undecaprenyl phosphate <=> UMP + Undecaprenyl-diphospho-N-acetylmuramoyl-L-alanyl-D-glutamyl-meso-2,6-diaminopimeloyl-D-alanyl-D-alanine (R05630, EC 2.7.8.13). Catalysed by phospho-N-acetylmuramoyl-pentapeptide-transferase: JS518_02880.
- Undecaprenyl-diphospho-N-acetylmuramoyl-L-alanyl-D-glutamyl-meso-2,6-diaminopimeloyl-D-alanyl-D-alanine => Undecaprenyl-diphospho-N-acetylmuramoyl-(N-acetylglucosamine)-L-alanyl-D-glutamyl-meso-2,6-diaminopimeloyl-D-alanyl-D-alanine. Undecaprenyl-diphospho-N-acetylmuramoyl-L-alanyl-D-glutamyl-meso-2,6-diaminopimeloyl-D-alanyl-D-alanine + UDP-N-acetyl-alpha-D-glucosamine <=> Undecaprenyl-diphospho-N-acetylmuramoyl-(N-acetylglucosamine)-L-alanyl-D-glutamyl-meso-2,6-diaminopimeloyl-D-alanyl-D-alanine + UDP (R05032, EC 2.4.1.227). Catalysed by UDP-N-acetylglucosamine--N-acetylmuramyl-(pentapeptide) pyrophosphoryl-undecaprenol N-acetylglucosamine transferase: JS518_14710.
- UDP-N-acetyl-3-(1-carboxyvinyl)-D-glucosamine => UDP-N-acetylmuramate. UDP-N-acetylmuramate + NADP+ <=> UDP-N-acetyl-3-(1-carboxyvinyl)-D-glucosamine + NADPH + H+ (R03192, EC 1.3.1.98). Catalysed by UDP-N-acetylmuramate dehydrogenase: murB.
- D-Alanine <=> D-Alanyl-D-alanine. ATP + 2 D-Alanine <=> ADP + Orthophosphate + D-Alanyl-D-alanine (R01150, EC 6.3.2.4). Catalysed by D-alanine-D-alanine ligase: JS518_05175.
- trans,trans-Farnesyl diphosphate => di-trans,poly-cis-Undecaprenyl diphosphate. trans,trans-Farnesyl diphosphate + 8 Isopentenyl diphosphate <=> di-trans,poly-cis-Undecaprenyl diphosphate + 8 Diphosphate (R06447, EC 2.5.1.31). Catalysed by undecaprenyl diphosphate synthase: JS518_10440.
- di-trans,poly-cis-Undecaprenyl diphosphate => di-trans,poly-cis-Undecaprenyl phosphate. di-trans,poly-cis-Undecaprenyl diphosphate + H2O <=> di-trans,poly-cis-Undecaprenyl phosphate + Orthophosphate (R05627, EC 3.6.1.27). Catalysed by undecaprenyl-diphosphatase: JS518_04715.

Other genes on the map:
- JS518_10595: PBP1A family penicillin-binding protein [K05366; EC 2.4.99.28, 3.4.16.4]
- JS518_04570: hypothetical protein [K05515; EC 3.4.16.4]
- JS518_04560: rod shape-determining protein RodA [K05837; EC 2.4.99.28]
- JS518_04710: D-alanyl-D-alanine carboxypeptidase [K07258; EC 3.4.16.4]
- JS518_08125: M15 family metallopeptidase [K07260; EC 3.4.17.14]
- JS518_08130: M15 family metallopeptidase [K07260; EC 3.4.17.14]
- JS518_08560: D-alanyl-D-alanine carboxypeptidase family protein [K07260; EC 3.4.17.14]
- JS518_14600: M15 family metallopeptidase [K07260; EC 3.4.17.14]
